Dimethylallyl diphosphate biosynthesis in Corynebacterium hiratae

Class: Isoprenoid biosynthesis. Proteins placed by automatic annotation (unreviewed entries).

Sub-pathway: dimethylallyl diphosphate from (2E)-4-hydroxy-3-methylbutenyl diphosphate
Step 1 of 1: 4-hydroxy-3-methylbut-2-enyl diphosphate reductase (EC 1.17.7.4). Genes: ispH (FNY97_13455, A0A2N6TR04)
  isopentenyl diphosphate + 2 oxidized [2Fe-2S]-[ferredoxin] + H2O = (2E)-4-hydroxy-3-methylbut-2-enyl diphosphate + 2 reduced [2Fe-2S]-[ferredoxin] + 2 H(+) [RHEA:24488]
  dimethylallyl diphosphate + 2 oxidized [2Fe-2S]-[ferredoxin] + H2O = (2E)-4-hydroxy-3-methylbut-2-enyl diphosphate + 2 reduced [2Fe-2S]-[ferredoxin] + 2 H(+) [RHEA:24825]

Sub-pathway: dimethylallyl diphosphate from isopentenyl diphosphate
Step 1 of 1: isopentenyl-diphosphate Delta-isomerase (EC 5.3.3.2). Genes: idi (FNY97_06705, A0A553FXI8)
  isopentenyl diphosphate = dimethylallyl diphosphate [RHEA:23284]
